CTP biosynthesis via salvage pathway in Staphylococcus pseudintermedius

Class: Pyrimidine metabolism. Proteins placed by automatic annotation (unreviewed entries).

Sub-pathway: CTP from cytidine
Step 1 of 3: uridine/cytidine kinase (EC 2.7.1.48). Genes: udk (EGV54_01805, A0A161W680)
  uridine + ATP = UMP + ADP + H(+) [RHEA:16825]
  cytidine + ATP = CMP + ADP + H(+) [RHEA:24674]
